Organism: Oryza longistaminata

Inferred computationally, by protein orthology, from the curated rice pathway; names of forms and residue numbers follow that pathway's proteins.

Steps, following the curated links (steps without a link are placed after those that make their inputs):

(1) Xanthine dehydrogenase
Reaction: H2O + NAD+ [cytosol] + xanthine [cytosol] → H+ [cytosol] + NADH [cytosol] + urate [cytosol]
Catalyst: KN539615.1_FG003 [cytosol], xanthine dehydrogenase activity (EC 1.17.1.4)
Where:
  xanthine = 9H-xanthine
  urate = 7,9-dihydro-1H-purine-2,6,8(3H)-trione
Next: step 2

(2) Urate oxidase
Reaction: H2O + O2 + urate [peroxisomal matrix] → 5-hydroxyisouric acid [peroxisomal matrix] + H2O2 [peroxisomal matrix]
Catalyst: KN543075.1_FG001 [peroxisomal matrix], urate oxidase activity (EC 1.7.3.3)
Next: step 3

(3) Hydroxyisourate hydrolase
Reaction: H2O + 5-hydroxyisouric acid [peroxisomal matrix] → 5-hydroxy-2-oxo-4-ureido-2,5-dihydro-1H imidazole-5-carboxylate [peroxisomal matrix]
Catalyst: KN539226.1_FG006 [peroxisomal matrix], hydroxyisourate hydrolase activity (EC 3.5.2.17)

(4) IMP dehydrogenase
Reaction: H2O + NAD+ [plastid stroma] + IMP [plastid stroma] → NADH [plastid stroma] + XMP [plastid stroma]
Catalyst: CBS domain containing protein [plastid], IMP dehydrogenase activity (EC 1.1.1.205)
Where:
  XMP = 5'-xanthylate(2-)
  CBS domain containing protein = any of KN541465.1_FG002, KN538717.1_FG087, KN538712.1_FG055

Genes (6): KN538712.1_FG055, KN538717.1_FG087, KN539226.1_FG006, KN539615.1_FG003, KN541465.1_FG002, KN543075.1_FG001

These steps make up the pathway: Ureide biosynthesis
Plant Reactome R-OLO-1119407; GO: ureide biosynthetic process (GO:0010137)

Parent pathway: Nucleotide metabolism